Dimethylallyl diphosphate biosynthesis in Campylobacter devanensis

Class: Isoprenoid biosynthesis. Proteins placed by automatic annotation (unreviewed entries).

Sub-pathway: dimethylallyl diphosphate from (2E)-4-hydroxy-3-methylbutenyl diphosphate
Step 1 of 1: 4-hydroxy-3-methylbut-2-enyl diphosphate reductase (EC 1.17.7.4). Genes: ispH (CIGN_0585, A0A1X9SRP5)
  dimethylallyl diphosphate + 2 oxidized [2Fe-2S]-[ferredoxin] + H2O = (2E)-4-hydroxy-3-methylbut-2-enyl diphosphate + 2 reduced [2Fe-2S]-[ferredoxin] + 2 H(+) [RHEA:24825]
  isopentenyl diphosphate + 2 oxidized [2Fe-2S]-[ferredoxin] + H2O = (2E)-4-hydroxy-3-methylbut-2-enyl diphosphate + 2 reduced [2Fe-2S]-[ferredoxin] + 2 H(+) [RHEA:24488]
